Translation factors in Brucella melitensis bv. 1 16M

Genome GCF_000007125.1 (Alphaproteobacteria); 11 of 21 orthologous groups present.

- TufA, Translation elongation factor EF-Tu, a GTPase (COG0050): BME_RS03700 (WP_002970090.1, 391 aa)
- Pth, Peptidyl-tRNA hydrolase (COG0193; EC 3.1.1.29): BME_RS02400 (WP_002967832.1, 250 aa)
- PrfA, Protein chain release factor RF1 (COG0216): BME_RS00910 (WP_004686702.1, 359 aa)
- Efp, Translation elongation factor P (EF-P)/translation initiation factor 5A (eIF-5A) (COG0231): BME_RS01585 (WP_002964799.1, 186 aa)
- Tsf, Translation elongation factor EF-Ts (COG0264): BME_RS04115 (WP_002964288.1, 305 aa)
- InfC, Translation initiation factor IF-3 (COG0290): BME_RS09950 (WP_223597024.1, 158 aa)
- InfA, Translation initiation factor IF-1 (COG0361): BME_RS08315 (WP_002965531.1, 72 aa)
- FusA, Translation elongation factor EF-G, a GTPase (COG0480): BME_RS03765 (WP_004683927.1, 694 aa)
- InfB, Translation initiation factor IF-2, a GTPase (COG0532): BME_RS09730 (WP_004684582.1, 959 aa)
- PrfB, Protein chain release factor PrfB (COG1186): BME_RS05270 (WP_011950188.1, 375 aa), BME_RS10090 (WP_002965154.1, 149 aa)
- PrfC, Peptide chain release factor RF-3 (COG4108): BME_RS11355 (WP_004682492.1, 525 aa)
Not found in this genome: SUI1 (COG0023), SUI2 (COG1093), GCD2 (COG1184), eRF1 (COG1503), GCD7 (COG1601), TIF6 (COG1976), EFB1 (COG2092), SelB (COG3276), TEF1 (COG5256), GCD11 (COG5257)
